Ligand: GAL
Organism: Canis lupus familiaris
Protein name: Galanin peptides (Fragment)

Receptors in cell-cell communication lists:
GALR1: listed by ConnectomeDB2025; inferred from the human pair; PMID 11481429, 11600206, 24517231, 7524088, 8617199, 9168941, 9722565, 9808667
GALR2: listed by ConnectomeDB2025; inferred from the human pair; PMID 11600206, 24517231, 9480833, 9685625, 9722565, 9832121
GALR3: listed by ConnectomeDB2025; inferred from the human pair; PMID 9722565, 9832121